AGORA2 Kytococcus sedentarius 262 KSED: Reactions with no subsystem
Organism: Kytococcus sedentarius 262 KSED
1 reaction.

- 0.0030965 10-Formyltetrahydrofolate + 0.0030965 2-Demethylmenaquinone 8 + 0.0030965 5-Methyltetrahydrofolate + 0.0030965 acyl carrier protein + 0.025011 Peptidoglycan polymer (n subunits) + 0.0030965 Adenosylcobalamin + 0.42793 L-alanine + 0.0030965 S-Adenosyl-L-methionine + 0.2467 L-arginine + 0.20083 L-asparagine + 0.20083 L-aspartate + 40.1102 ATP + 0.0030965 calcium(2+) + 0.0030965 Chloride + 0.010648 cardiolipin (tetraoctadecanoyl, n-C18:0) + 0.010648 cardiolipin (14-methyl-hexadecanoyl, anteiso-C17) + 0.010648 cardiolipin (15-methyl-hexadecanoyl, iso-C17) + 0.0030965 CoA + 0.0030965 Co2+ + 0.084104 CTP + 0.0030965 Cu2+ + 0.076147 L-cysteine + 0.010787 dATP + 0.021249 dCTP + 0.021249 dGTP + DNA replication + 0.010787 dTTP + 0.0030965 FAD + 0.0030965 Fe2+ + 0.0030965 Fe3+ + 0.21909 L-glutamine + 0.21909 L-glutamate + 0.50987 Glycine + 0.001806 glycerol teichoic acid (n=45), linked, unsubstituted + 0.001806 glycerol teichoic acid (n=45), linked, D-ala substituted + 0.001806 glycerol teichoic acid (n=45), linked, glucose substituted + 0.0030965 Reduced glutathione + 0.13541 GTP + 35.5403 H2O + 0.079264 L-histidine + 0.2418 L-isoleucine + 0.0030965 potassium + 0.37539 L-leucine + 0.28544 L-lysine + 0.1278 L-methionine + 0.0030965 magnesium + 0.0030965 Mn2+ + 0.0030965 Menaquinone 8 + 0.0030965 NAD+ + 0.0030965 NADP+ + 0.010648 phosphatidylethanolamine (dioctadecanoyl, n-C18:0) + 0.010648 Phosphatidylethanolamine (14-methyl-hexadecanoyl, anteiso-C17) + 0.010648 Phosphatidylethanolamine (15-methyl-hexadecanoyl, iso-C17) + 0.010648 Phosphatidylglycerol (dioctadecanoyl, n-C18:0) + 0.010648 Phosphatidylglycerol (14-methyl-hexadecanoyl, anteiso-C17) + 0.010648 Phosphatidylglycerol (15-methyl-hexadecanoyl, iso-C17) + 0.15452 L-phenylalanine + 0.0030965 Protoheme + 0.18435 L-proline + Protein biosynthesis + 0.0030965 Putrescine + 0.0030965 Pyridoxal 5-phosphate + 0.0030965 Ubiquinone-8 + 0.0030965 Riboflavin + RNA transcription + 0.17946 L-serine + 0.0030965 Siroheme + 0.0030965 sulfate + 0.0030965 Spermidine + 0.001885 minor teichoic acid (acetylgalactosamine glucose phosphate, n=30) + 0.0030965 5,6,7,8-Tetrahydrofolate + 0.0030965 Thiamine diphosphate + 0.21107 L-threonine + 0.047202 L-tryptophan + 0.12068 L-tyrosine + 0.025011 Undecaprenyl diphosphate + 0.090832 UTP + 0.35223 L-valine + 0.0030965 Zinc -> 0.025011 Peptidoglycan polymer (n-1 subunits) + 40 ADP + 0.0030965 apoprotein + Produced biomass + 0.0030965 Cobinamide + 0.0030965 5,6-Dimethylbenzimidazole + 40 H+ + 39.9969 phosphate + 0.48459 Diphosphate in the cytoplasm. bio1, no gene assigned.